MapMan bin: RNA biosynthesis > RNA polymerase II-dependent transcription > transcription termination
Species: Daucus carota
Database: MapMan bin assignment (PLAZA 5.0)
Identifier: 15.3.6
Parent bin: RNA biosynthesis > RNA polymerase II-dependent transcription
Child terms with annotated genes: RNA biosynthesis > RNA polymerase II-dependent transcription > transcription termination > helicase (SEN1) (1); RNA biosynthesis > RNA polymerase II-dependent transcription > transcription termination > R-loop removal (11)

RNA biosynthesis > RNA polymerase II-dependent transcription > transcription termination > helicase (SEN1) (1):
- DCAR_007673

RNA biosynthesis > RNA polymerase II-dependent transcription > transcription termination > R-loop removal (11):
- DCAR_000208
- DCAR_000475
- DCAR_006223
- DCAR_006642
- DCAR_012551
- DCAR_013958
- DCAR_014876
- DCAR_018491
- DCAR_024119
- DCAR_025323
- DCAR_031083
